One subsystem of AGORA2 Eubacterium sp 3 1 31, a genome-scale metabolic model of Eubacterium sp 3 1 31, version 2.01: 11 reactions and 5 genes.

reaction | equation | compartment | EC | gene rule | PMID
DCMP Deaminase | dCMP + H2O + H+ <-> dUMP + Ammonium | cytosol | 3.5.4.12 | HMPREF0984_RS06325 | -
5-Nucleotidase (dUMP) | dUMP + H2O -> Deoxyuridine + phosphate | cytosol | 3.1.3.5, 3.1.3.89 | HMPREF0984_RS05220 | -
DUTP Diphosphatase | dUTP + H2O -> dUMP + H+ + Diphosphate | cytosol | 3.6.1.-, 3.6.1.23, 3.6.1.9 | HMPREF0984_RS06385 | -
5-Nucleotidase (UMP) | H2O + UMP -> phosphate + Uridine | cytosol | 3.1.3.5 | HMPREF0984_RS05220 | -
Pyrimidine-Nucleoside Phosphorylase (Uracil) | phosphate + Uridine <-> alpha-D-Ribose 1-phosphate + uracil | cytosol | 2.4.2.2, 2.4.2.3 | HMPREF0984_RS05400 | -
pyrimidine nucleoside phosphorylase cytosine | cytosine + alpha-D-Ribose 1-phosphate <-> Cytidine + phosphate | cytosol | 2.4.2.2 | HMPREF0984_RS05400 | -
Cytidine Deaminase | Cytidine + H2O + H+ -> Ammonium + Uridine | cytosol | 3.5.4.5 | HMPREF0984_RS04920 | -
5-Nucleotidase (dCMP) | dCMP + H2O -> Deoxycytidine + phosphate | cytosol | 3.1.3.5, 3.1.3.89 | HMPREF0984_RS05220 | -
Deoxycytidine Deaminase | Deoxycytidine + H2O + H+ -> Deoxyuridine + Ammonium | cytosol | 3.5.4.5 | HMPREF0984_RS04920 | -
5-Nucleotidase (CMP) | CMP + H2O -> Cytidine + phosphate | cytosol | 3.1.3.5, 3.1.3.91 | HMPREF0984_RS05220 | -
5-Nucleotidase (dTMP) | dTMP + H2O -> phosphate + Thymidine | cytosol | 3.1.3.35, 3.1.3.5, 3.1.3.89 | HMPREF0984_RS05220 | -

Subsystem: Pyrimidine catabolism